# RNA biosynthesis > RNA polymerase III-dependent transcription > TFIIIb transcription factor complex > component BRF1

Organism: Elaeis guineensis
Source: MapMan bin assignment (PLAZA 5.0)

Genes assigned to this bin (1):
- p5.00_sc00034_p0140

Identifier: 15.4.3.1
Parent bin: RNA biosynthesis > RNA polymerase III-dependent transcription > TFIIIb transcription factor complex
